Peptidoglycan biosynthesis in Xenorhabdus thuongxuanensis

Class: Cell wall biogenesis. Proteins placed by automatic annotation (unreviewed entries).

Member: D-alanine--D-alanine ligase (EC 6.3.2.4). Genes: ddl (Xentx_01056, A0A1Q5U6B1)
  2 D-alanine + ATP = D-alanyl-D-alanine + ADP + phosphate + H(+) [RHEA:11224]
Member: UDP-N-acetylmuramate dehydrogenase (EC 1.3.1.98). Genes: murB (Xentx_03234, A0A1Q5TPL6)
  UDP-N-acetyl-alpha-D-muramate + NADP(+) = UDP-N-acetyl-3-O-(1-carboxyvinyl)-alpha-D-glucosamine + NADPH + H(+) [RHEA:12248]
Member: glutamate racemase (EC 5.1.1.3). Genes: murI (Xentx_00937, A0A1Q5U736)
  L-glutamate = D-glutamate [RHEA:12813]
Member: UDP-N-acetylmuramoyl-L-alanine--D-glutamate ligase (EC 6.3.2.9). Genes: murD (Xentx_01052, A0A1Q5U6C1)
  UDP-N-acetyl-alpha-D-muramoyl-L-alanine + D-glutamate + ATP = UDP-N-acetyl-alpha-D-muramoyl-L-alanyl-D-glutamate + ADP + phosphate + H(+) [RHEA:16429]
Member: UDP-N-acetylglucosamine 1-carboxyvinyltransferase (EC 2.5.1.7). Genes: murA (Xentx_02532, A0A1Q5TXU1)
  phosphoenolpyruvate + UDP-N-acetyl-alpha-D-glucosamine = UDP-N-acetyl-3-O-(1-carboxyvinyl)-alpha-D-glucosamine + phosphate [RHEA:18681]
Member: UDP-N-acetylmuramate--L-alanine ligase (EC 6.3.2.8). Genes: murC (Xentx_01055, A0A1Q5U6A6)
  UDP-N-acetyl-alpha-D-muramate + L-alanine + ATP = UDP-N-acetyl-alpha-D-muramoyl-L-alanine + ADP + phosphate + H(+) [RHEA:23372]
Member: UDP-N-acetylmuramoyl-L-alanyl-D-glutamate--2,6-diaminopimelate ligase (EC 6.3.2.13). Genes: murE (Xentx_01049, A0A1Q5U6A0)
  UDP-N-acetyl-alpha-D-muramoyl-L-alanyl-D-glutamate + meso-2,6-diaminopimelate + ATP = UDP-N-acetyl-alpha-D-muramoyl-L-alanyl-gamma-D-glutamyl-meso-2,6-diaminopimelate + ADP + phosphate + H(+) [RHEA:23676]
Member: peptidoglycan glycosyltransferase (EC 2.4.99.28). Genes: Xentx_02684 (A0A1Q5TW89), mtgA (Xentx_02517, A0A1Q5TXR2), Xentx_00994 (A0A1Q5U639), ftsW (Xentx_01053, A0A1Q5U696), mrdB (Xentx_00280, A0A1Q5U9M9)
  [GlcNAc-(1->4)-Mur2Ac(oyl-L-Ala-gamma-D-Glu-L-Lys-D-Ala-D-Ala)](n)-di-trans,octa-cis-undecaprenyl diphosphate + beta-D-GlcNAc-(1->4)-Mur2Ac(oyl-L-Ala-gamma-D-Glu-L-Lys-D-Ala-D-Ala)-di-trans,octa-cis-undecaprenyl diphosphate = [GlcNAc-(1->4)-Mur2Ac(oyl-L-Ala-gamma-D-Glu-L-Lys-D-Ala-D-Ala)](n+1)-di-trans,octa-cis-undecaprenyl diphosphate + di-trans,octa-cis-undecaprenyl diphosphate + H(+) [RHEA:23708]
Member: UDP-N-acetylmuramoyl-tripeptide--D-alanyl-D-alanine ligase (EC 6.3.2.10). Genes: murF (Xentx_01050, A0A1Q5U695)
  D-alanyl-D-alanine + UDP-N-acetyl-alpha-D-muramoyl-L-alanyl-gamma-D-glutamyl-meso-2,6-diaminopimelate + ATP = UDP-N-acetyl-alpha-D-muramoyl-L-alanyl-gamma-D-glutamyl-meso-2,6-diaminopimeloyl-D-alanyl-D-alanine + ADP + phosphate + H(+) [RHEA:28374]
Member: phospho-N-acetylmuramoyl-pentapeptide-transferase (EC 2.7.8.13). Genes: mraY (Xentx_01051, A0A1Q5U694)
  UDP-N-acetyl-alpha-D-muramoyl-L-alanyl-gamma-D-glutamyl-meso-2,6-diaminopimeloyl-D-alanyl-D-alanine + di-trans,octa-cis-undecaprenyl phosphate = di-trans,octa-cis-undecaprenyl diphospho-N-acetyl-alpha-D-muramoyl-L-alanyl-D-glutamyl-meso-2,6-diaminopimeloyl-D-alanyl-D-alanine + UMP [RHEA:28386]
Member: undecaprenyldiphospho-muramoylpentapeptide beta-N-acetylglucosaminyltransferase (EC 2.4.1.227). Genes: murG (Xentx_01054, A0A1Q5U6A1)
  di-trans,octa-cis-undecaprenyl diphospho-N-acetyl-alpha-D-muramoyl-L-alanyl-D-glutamyl-meso-2,6-diaminopimeloyl-D-alanyl-D-alanine + UDP-N-acetyl-alpha-D-glucosamine = di-trans,octa-cis-undecaprenyl diphospho-[N-acetyl-alpha-D-glucosaminyl-(1->4)]-N-acetyl-alpha-D-muramoyl-L-alanyl-D-glutamyl-meso-2,6-diaminopimeloyl-D-alanyl-D-alanine + UDP + H(+) [RHEA:31227]
Other members. Genes: murJ (Xentx_02411, A0A1Q5TZ61), Xentx_01301 (A0A1Q5U4Z9), ftsI (Xentx_01048, A0A1Q5U692), Xentx_00054 (A0A1Q5U921), Xentx_00107 (A0A1Q5U974), mrdA (Xentx_00279, A0A1Q5U9N7), Xentx_00282 (A0A1Q5U9P7)
